Pentose and glucuronate interconversions in Trypanosoma cruzi (strain CL Brener)
Subsystem of Path2Models BMID000000141095, a genome-scale metabolic model of Trypanosoma cruzi (strain CL Brener). It holds 6 reactions and 12 genes.
The model assigns no subsystems; reactions are grouped by the KEGG pathway of their KEGG reaction, so a group may be only a fragment of its pathway. Arrows are two-way because the pipeline did not curate directions.

reaction | equation | compartment | EC | gene rule | PMID
D-Ribulose-5-phosphate 3-epimerase | D-xylulose 5-phosphate(2-) <-> D-ribulose 5-phosphate(2-) | intracellular | 5.1.3.1 | 507009_30 or 509213_70 or 510257_30 | -
ATP:D-ribulose 5-phosphotransferase | H(+) + D-ribulose 5-phosphate(2-) + ADP <-> ATP + D-Ribulose | intracellular | 2.7.1.16, 2.7.1.47 | 508625_150 or 509757_49 or 509759_10 | -
ATP:L-ribulose 5-phosphotransferase | H(+) + ADP + L-ribulose 5-phosphate(2-) <-> L-Ribulose + ATP | intracellular | 2.7.1.16 | 508625_150 or 509757_49 or 509759_10 | -
UTP:alpha-D-glucose-1-phosphate uridylyltransferase | H(+) + diphosphate(3-) + UDP-D-glucose(2-) <-> H(+) + UTP (3-) + alpha-D-glucose 1-phosphate(2-) | intracellular | 2.7.7.9 | 503521_50 or 506359_60 | -
UDP-glucose:NAD+ 6-oxidoreductase | H2O + UDP-D-glucose(2-) + 2 NAD(+) <-> 3 H(+) + 2 NADH(2-) + UDP-alpha-D-glucuronate(3-) | intracellular | 1.1.1.22 | 509715_90 or 510105_100 | -
2,5-dioxopentanoate:NADP+ 5-oxidoreductase | H2O + NADP(+) + 2,5-dioxopentanoate <-> 2 H(+) + 2-oxoglutarate + NADPH | intracellular | 1.2.1.-, 1.2.1.26, 1.2.1.3 | 507023_120 or 511751_120 | -